One subsystem of EMBL GEMs Kluyvera ascorbata ATCC 33433, a genome-scale metabolic model of Kluyvera ascorbata ATCC 33433: 63 reactions and 33 genes.
The model file names no subsystems; reactions are grouped by the subsystem or pathway that their identifiers have in BiGG, VMH, KEGG or MetaCyc, so a group may be only a fragment of its pathway.

reaction | equation | compartment | EC | gene rule | PMID
Acyl-CoA dehydrogenase (butanoyl-CoA) | Butanoyl-CoA + FAD ⇌ Crotonoyl-CoA + FADH2 | cytosol | 1.3.99.3 | fadE or WP_035896195.1 | -
3-hydroxyacyl-CoA dehydratase (3-hydroxybutanoyl-CoA) | (S)-3-Hydroxybutanoyl-CoA ⇌ Crotonoyl-CoA + H2O | cytosol | 4.2.1.55 | WP_035894433.1 or WP_035895087.1 | -
Acyl-CoA dehydrogenase (hexanoyl-CoA) | FAD + Hexanoyl-CoA (n-C6:0CoA) ⇌ FADH2 + Trans-Hex-2-enoyl-CoA | cytosol | 1.3.99.3 | fadE or WP_035896195.1 | -
3-hydroxyacyl-CoA dehydratase (3-hydroxyhexanoyl-CoA) | (S)-3-Hydroxyhexanoyl-CoA ⇌ H2O + Trans-Hex-2-enoyl-CoA | cytosol | 4.2.1.74 | WP_035894433.1 or WP_035895087.1 | -
Acyl-CoA dehydrogenase (octanoyl-CoA) | FAD + Octanoyl-CoA (n-C8:0CoA) ⇌ FADH2 + Trans-Oct-2-enoyl-CoA | cytosol | 1.3.99.3 | fadE | -
3-hydroxyacyl-CoA dehydratase (3-hydroxyoctanoyl-CoA) | (S)-3-Hydroxyoctanoyl-CoA ⇌ H2O + Trans-Oct-2-enoyl-CoA | cytosol | 4.2.1.74 | WP_035894433.1 or WP_035895087.1 | -
Acyl-CoA dehydrogenase (dodecanoyl-CoA) | Dodecanoyl-CoA (n-C12:0CoA) + FAD → Trans-Dodec-2-enoyl-CoA + FADH2 | cytosol | 1.3.99.3 | fadE | -
3-hydroxyacyl-CoA dehydratase (3-hydroxydodecanoyl-CoA) | (S)-3-Hydroxydodecanoyl-CoA ⇌ Trans-Dodec-2-enoyl-CoA + H2O | cytosol | 4.2.1.74 | WP_035894433.1 or WP_035895087.1 | -
Acyl-CoA dehydrogenase (tetradecanoyl-CoA) | FAD + Tetradecanoyl-CoA (n-C14:0CoA) ⇌ FADH2 + Trans-Tetradec-2-enoyl-CoA | cytosol | 1.3.99.3 | fadE | -
3-cis-2-trans-enoyl-CoA isomerase | Tetradecenoyl-CoA (n-C14:1CoA) ⇌ Trans-Tetradec-2-enoyl-CoA | cytosol | 5.3.3.8 | WP_035894433.1 or WP_035895234.1 | -
3-hydroxyacyl-CoA dehydratase (3-hydroxytetradecanoyl-CoA) | (S)-3-Hydroxytetradecanoyl-CoA ⇌ H2O + Trans-Tetradec-2-enoyl-CoA | cytosol | 4.2.1.74 | WP_035894433.1 or WP_035895087.1 | -
Acyl-CoA dehydrogenase (octadecanoyl-CoA) | FAD + Stearoyl-CoA (n-C18:0CoA) ⇌ FADH2 + Trans-Octadec-2-enoyl-CoA | cytosol | - | fadE | -
3-cis-2-trans-enoyl-CoA isomerase | Octadecenoyl-CoA (n-C18:1CoA) ⇌ Trans-Octadec-2-enoyl-CoA | cytosol | 5.3.3.8 | WP_035894433.1 or WP_035895234.1 | -
3-hydroxyacyl-CoA dehydratase (3-hydroxyoctadecanoyl-CoA) | (S)-3-Hydroxyoctadecanoyl-CoA ⇌ H2O + Trans-Octadec-2-enoyl-CoA | cytosol | 4.2.1.134 | WP_035894433.1 or WP_035895087.1 | -
3-cis-2-trans-enoyl-CoA isomerase | Hexadecenoyl-CoA (n-C16:1CoA) ⇌ Trans-Hexadec-2-enoyl-CoA | cytosol | 5.3.3.8 | WP_035894433.1 or WP_035895234.1 | -
Acyl-CoA dehydrogenase (hexadecanoyl-CoA) | FAD + Palmitoyl-CoA (n-C16:0CoA) ⇌ FADH2 + Trans-Hexadec-2-enoyl-CoA | cytosol | 1.3.99.3 | fadE | -
3-hydroxyacyl-CoA dehydratase (3-hydroxyhexadecanoyl-CoA) | (S)-3-Hydroxyhexadecanoyl-CoA ⇌ H2O + Trans-Hexadec-2-enoyl-CoA | cytosol | 4.2.1.74 | WP_035894433.1 or WP_035895087.1 | -
Acetyl-CoA C-acetyltransferase | 2 Acetyl-CoA ⇌ Acetoacetyl-CoA + CoA | cytosol | 2.3.1.9 | WP_035894432.1 or WP_035895088.1 or WP_035895480.1 or MY052_RS04465 | -
3-hydroxyacyl-CoA dehydrogenase (acetoacetyl-CoA) | Acetoacetyl-CoA + H+ + NADH ⇌ (S)-3-Hydroxybutanoyl-CoA + NAD+ | cytosol | 1.1.1.35 | WP_035894433.1 or WP_035895087.1 | -
3-hydroxyacyl-CoA dehydrogenase (acetoacetyl-CoA) | (S)-3-Hydroxybutanoyl-CoA + NAD+ → Acetoacetyl-CoA + H+ + NADH | cytosol | 1.1.1.35 | WP_035894433.1 or WP_035895087.1 or WP_035895234.1 | -
3-ketoacyl-CoA thiolase | Acetoacetyl-CoA + CoA → 2 Acetyl-CoA | cytosol | 2.3.1.9 | WP_035894432.1 or WP_035895088.1 | -
Acetyl-CoA C-acyltransferase (butanoyl-CoA) (r) | Acetyl-CoA + Butanoyl-CoA ⇌ 3-Oxohexanoyl-CoA + CoA | cytosol | 2.3.1.9 | WP_035894432.1 or WP_035895088.1 | -
3-hydroxyacyl-CoA dehydrogenase (3-oxohexanoyl-CoA) | 3-Oxohexanoyl-CoA + H+ + NADH ⇌ (S)-3-Hydroxyhexanoyl-CoA + NAD+ | cytosol | 1.1.1.35 | WP_035894433.1 or WP_035895087.1 | -
3-hydroxyacyl-CoA dehydrogenase (3-oxohexanoyl-CoA) | (S)-3-Hydroxyhexanoyl-CoA + NAD+ → 3-Oxohexanoyl-CoA + H+ + NADH | cytosol | 1.1.1.35 | WP_035894433.1 or WP_035895087.1 or WP_035895234.1 | -
Acetyl-CoA C-acyltransferase (hexanoyl-CoA) (r) | Acetyl-CoA + Hexanoyl-CoA (n-C6:0CoA) ⇌ 3-Oxooctanoyl-CoA + CoA | cytosol | 2.3.1.9 | WP_035894432.1 or WP_035895088.1 | -
3-hydroxyacyl-CoA dehydrogenase (3-oxooctanoyl-CoA) | 3-Oxooctanoyl-CoA + H+ + NADH ⇌ (S)-3-Hydroxyoctanoyl-CoA + NAD+ | cytosol | 1.1.1.35 | WP_035894433.1 or WP_035895087.1 | -
3-hydroxyacyl-CoA dehydrogenase (3-oxooctanoyl-CoA) | (S)-3-Hydroxyoctanoyl-CoA + NAD+ → 3-Oxooctanoyl-CoA + H+ + NADH | cytosol | 1.1.1.35 | WP_035894433.1 or WP_035895087.1 or WP_035895234.1 | -
Acetyl-CoA C-acyltransferase (octanoyl-CoA) (r) | Acetyl-CoA + Octanoyl-CoA (n-C8:0CoA) ⇌ 3-Oxodecanoyl-CoA + CoA | cytosol | 2.3.1.9 | WP_035894432.1 or WP_035895088.1 | -
3-hydroxyacyl-CoA dehydrogenase (3-oxodecanoyl-CoA) | 3-Oxodecanoyl-CoA + H+ + NADH ⇌ (S)-3-Hydroxydecanoyl-CoA + NAD+ | cytosol | 1.1.1.35 | WP_035894433.1 or WP_035895087.1 | -
3-hydroxyacyl-CoA dehydratase (3-hydroxydecanoyl-CoA) | (S)-3-Hydroxydecanoyl-CoA ⇌ Trans-Dec-2-enoyl-CoA + H2O | cytosol | 4.2.1.74 | WP_035894433.1 or WP_035895087.1 | -
Acyl-CoA dehydrogenase (decanoyl-CoA) | Decanoyl-CoA (n-C10:0CoA) + FAD ⇌ Trans-Dec-2-enoyl-CoA + FADH2 | cytosol | 1.3.99.3 | fadE | -
3-hydroxyacyl-CoA dehydrogenase (3-oxodecanoyl-CoA) | (S)-3-Hydroxydecanoyl-CoA + NAD+ → 3-Oxodecanoyl-CoA + H+ + NADH | cytosol | 1.1.1.35 | WP_035894433.1 or WP_035895087.1 or WP_035895234.1 | -
Acetyl-CoA C-acyltransferase (dodecanoyl-CoA) (r) | Acetyl-CoA + Dodecanoyl-CoA (n-C12:0CoA) ⇌ 3-Oxotetradecanoyl-CoA + CoA | cytosol | 2.3.1.9 | WP_035894432.1 or WP_035895088.1 | -
3-hydroxyacyl-CoA dehydrogenase (3-oxotetradecanoyl-CoA) | 3-Oxotetradecanoyl-CoA + H+ + NADH ⇌ (S)-3-Hydroxytetradecanoyl-CoA + NAD+ | cytosol | 1.1.1.35 | WP_035894433.1 or WP_035895087.1 | -
3-hydroxyacyl-CoA dehydrogenase (3-oxotetradecanoyl-CoA) | (S)-3-Hydroxytetradecanoyl-CoA + NAD+ → 3-Oxotetradecanoyl-CoA + H+ + NADH | cytosol | 1.1.1.35 | WP_035894433.1 or WP_035895087.1 or WP_035895234.1 | -
Acetyl-CoA C-acyltransferase (tetradecanoyl-CoA) (r) | Acetyl-CoA + Tetradecanoyl-CoA (n-C14:0CoA) ⇌ 3-Oxohexadecanoyl-CoA + CoA | cytosol | 2.3.1.9 | WP_035894432.1 or WP_035895088.1 | -
3-hydroxyacyl-CoA dehydrogenase (3-oxohexadecanoyl-CoA) | 3-Oxohexadecanoyl-CoA + H+ + NADH ⇌ (S)-3-Hydroxyhexadecanoyl-CoA + NAD+ | cytosol | 1.1.1.35 | WP_035894433.1 or WP_035895087.1 | -
3-hydroxyacyl-CoA dehydrogenase (3-oxohexadecanoyl-CoA) | (S)-3-Hydroxyhexadecanoyl-CoA + NAD+ → 3-Oxohexadecanoyl-CoA + H+ + NADH | cytosol | 1.1.1.35 | WP_035894433.1 or WP_035895087.1 or WP_035895234.1 | -
Acetyl-CoA acyltransferase (hexadecanoyl-CoA), (r) | 3-Oxooctadecanoyl-CoA + CoA ⇌ Acetyl-CoA + Palmitoyl-CoA (n-C16:0CoA) | cytosol | - | WP_035894432.1 or WP_035895088.1 | -
Acetyl-CoA carboxylase | Acetyl-CoA + ATP + Bicarbonate → ADP + H+ + Malonyl-CoA + Phosphate | cytosol | 6.4.1.2 | accB and accC and WP_035891974.1 and WP_072011355.1 | -
Malonyl-CoA-ACP transacylase | Acyl carrier protein + Malonyl-CoA ⇌ CoA + Malonyl-[acyl-carrier protein] | cytosol | 2.3.1.86 | WP_035894172.1 or mdcH or (acpP and WP_035894172.1) | -
Fatty acid biosynthesis (n-C12:0) | Acetoacetyl-ACP + 14 H+ + 4 Malonyl-[acyl-carrier protein] + 10 NADPH → 4 Acyl carrier protein + 4 CO2 + Dodecanoyl-ACP (n-C12:0ACP) + 5 H2O + 10 NADP+ | cytosol | - | (fabZ and fabF and fabG and WP_035896319.1) or (fabZ and fabG and fabB and WP_035896319.1) or (fabA and fabF and fabG and WP_035896319.1) or (fabA and fabG and fabB and WP_035896319.1) | -
Acetyl-CoA ACP transacylase | Acyl carrier protein + Acetyl-CoA ⇌ Acetyl-ACP + CoA | cytosol | 2.3.1.86 | WP_035894174.1 or (acpP and WP_035894174.1) | -
Beta-ketoacyl-ACP synthase | Acetyl-ACP + H+ + Malonyl-[acyl-carrier protein] → Acyl carrier protein + Acetoacetyl-ACP + CO2 | cytosol | 2.3.1.86 | fabF or fabB | -
Fatty acid biosynthesis (n-C14:0) | Acetoacetyl-ACP + 17 H+ + 5 Malonyl-[acyl-carrier protein] + 12 NADPH → 5 Acyl carrier protein + 5 CO2 + 6 H2O + Myristoyl-ACP (n-C14:0ACP) + 12 NADP+ | cytosol | - | (fabZ and fabF and fabG and WP_035896319.1) or (fabZ and fabG and fabB and WP_035896319.1) or (fabA and fabF and fabG and WP_035896319.1) or (fabA and fabG and fabB and WP_035896319.1) | -
Phosphatidic acid synthase (Ecoli) | Glycerol 3-phosphate + 0.14 Cis-hexadec-9-enoyl-[acyl-carrier protein] (n-C16:1) + 0.04 Myristoyl-ACP (n-C14:0ACP) + Cis-octadec-11-enoyl-[acyl-carrier protein] (n-C18:1) + 0.72 Palmitoyl-ACP (n-C16:0ACP) + 0.1 Cis-tetradec-7-enoyl-[acyl-carrier protein] (n-C14:1) → 2 Acyl carrier protein + 0.02 Phosphatidate (E.coli) | cytosol | - | WP_035897341.1 and plsC | -
CDP-Diacylglycerol synthetase (Ecoli) | CTP + H+ + 0.02 Phosphatidate (E.coli) ⇌ Diphosphate + 0.02 CDPdiacylglycerol (E coli) | cytosol | - | WP_035891965.1 | -
Phosphatidylglycerol synthase (Ecoli) | Glycerol 3-phosphate + 0.02 CDPdiacylglycerol (E coli) ⇌ CMP + H+ + 0.02 Phosphatidylglycerophosphate (Ecoli) | cytosol | - | pgsA | -
Phosphatidylglycerol phosphate phosphatase (Ecoli) | H2O + 0.02 Phosphatidylglycerophosphate (Ecoli) → Phosphate + 0.02 Phosphatidylglycerol (Ecoli) | cytosol | 3.1.3.27 | WP_035894264.1 or WP_035896324.1 | -
Phosphatidylserine syntase (Ecoli) | L-Serine + 0.02 CDPdiacylglycerol (E coli) ⇌ CMP + H+ + 0.02 Phosphatidylserine (Ecoli) | cytosol | - | pssA | -
Phosphatidylserine decarboxylase (Ecoli) | H+ + 0.02 Phosphatidylserine (Ecoli) → CO2 + 0.02 Phosphatidylethanolamine (ecoli) | cytosol | 4.1.1.65 | WP_072011382.1 | -
Fatty acid biosynthesis (n-C14:1) | Acetoacetyl-ACP + 16 H+ + 5 Malonyl-[acyl-carrier protein] + 11 NADPH → 5 Acyl carrier protein + 5 CO2 + 6 H2O + 11 NADP+ + Cis-tetradec-7-enoyl-[acyl-carrier protein] (n-C14:1) | cytosol | - | fabZ and fabA and fabG and fabB and WP_035896319.1 | -
Fatty acid biosynthesis (n-C16:0) | Acetoacetyl-ACP + 20 H+ + 6 Malonyl-[acyl-carrier protein] + 14 NADPH → 6 Acyl carrier protein + 6 CO2 + 7 H2O + 14 NADP+ + Palmitoyl-ACP (n-C16:0ACP) | cytosol | - | (fabZ and fabF and fabG and WP_035896319.1) or (fabZ and fabG and fabB and WP_035896319.1) or (fabA and fabF and fabG and WP_035896319.1) or (fabA and fabG and fabB and WP_035896319.1) | -
Fatty acid biosynthesis (n-C16:1) | Acetoacetyl-ACP + 19 H+ + 6 Malonyl-[acyl-carrier protein] + 13 NADPH → 6 Acyl carrier protein + 6 CO2 + 7 H2O + Cis-hexadec-9-enoyl-[acyl-carrier protein] (n-C16:1) + 13 NADP+ | cytosol | - | fabZ and fabA and fabG and fabB and WP_035896319.1 | -
Fatty acid biosynthesis (n-C18:1) | Acetoacetyl-ACP + 22 H+ + 7 Malonyl-[acyl-carrier protein] + 15 NADPH → 7 Acyl carrier protein + 7 CO2 + 8 H2O + 15 NADP+ + Cis-octadec-11-enoyl-[acyl-carrier protein] (n-C18:1) | cytosol | - | fabZ and fabA and fabF and fabG and fabB and WP_035896319.1 | -
3-hydroxy-myristoyl-ACP synthesis | Dodecanoyl-ACP (n-C12:0ACP) + 2 H+ + Malonyl-[acyl-carrier protein] + NADPH → (R)-3-Hydroxytetradecanoyl-[acyl-carrier protein] + Acyl carrier protein + CO2 + NADP+ | cytosol | - | (fabF and fabG) or (fabG and fabB) | -
Beta-ketoacyl-ACP synthase (2) | Acetyl-CoA + H+ + Malonyl-[acyl-carrier protein] → Acetoacetyl-ACP + CO2 + CoA | cytosol | 2.3.1.180 | WP_035894174.1 | -
Malonyl-ACP decarboxylase | H+ + Malonyl-[acyl-carrier protein] → Acetyl-ACP + CO2 | cytosol | 4.1.1.87 | fabB or (WP_035894380.1 and mdcE) | -
Acetyl-CoA C-acyltransferase (decanoyl-CoA) (r) | 3-Oxododecanoyl-CoA + CoA → Acetyl-CoA + Decanoyl-CoA (n-C10:0CoA) | cytosol | 2.3.1.9 | WP_035894432.1 or WP_035895088.1 | -
3-hydroxyacyl-CoA dehydrogenase (3-oxododecanoyl-CoA) | 3-Oxododecanoyl-CoA + H+ + NADH ⇌ (S)-3-Hydroxydodecanoyl-CoA + NAD+ | cytosol | 1.1.1.35 | WP_035894433.1 or WP_035895087.1 | -
3-hydroxyacyl-CoA dehydrogenase (3-oxododecanoyl-CoA) | (S)-3-Hydroxydodecanoyl-CoA + NAD+ → 3-Oxododecanoyl-CoA + H+ + NADH | cytosol | 1.1.1.35 | WP_035894433.1 or WP_035895087.1 or WP_035895234.1 | -
3-hydroxyacyl-CoA dehydrogenase (3-oxooctadecanoyl-CoA), peroxisomal | 3-Oxooctadecanoyl-CoA + H+ + NADH ⇌ (S)-3-Hydroxyoctadecanoyl-CoA + NAD+ | cytosol | 1.1.1.35 | WP_035894433.1 or WP_035895087.1 | -
3-hydroxyacyl-CoA dehydrogenase (3-oxooctadecanoyl-CoA) | (S)-3-Hydroxyoctadecanoyl-CoA + NAD+ → 3-Oxooctadecanoyl-CoA + H+ + NADH | cytosol | 1.1.1.35 | WP_035894433.1 or WP_035895087.1 or WP_035895234.1 | -

Subsystem: Membrane Lipid Metabolism